A KEGG organism pathway
Organism: Micrococcus luteus (Prokaryotes > Bacteria > Actinomycetota > Micrococcus)
The steps and any description are KEGG's general ones. This genome's genes are matched to them by orthology.

Reaction sequence 1 (genes listed for only part of it):
1) Pyruvate => (R)-2-Methylmalate. Reaction R07399. No gene is listed for this step.
2) (R)-2-Methylmalate <=> 2-Methylmaleate. (R)-2-Methylmalate <=> 2-Methylmaleate + H2O (R03896, EC 4.2.1.35). Catalysed by 3-isopropylmalate/(R)-2-methylmalate dehydratase large subunit: Mlut_08740; 3-isopropylmalate/(R)-2-methylmalate dehydratase small subunit: Mlut_08750.
3) 2-Methylmaleate <=> D-erythro-3-Methylmalate. 2-Methylmaleate + H2O <=> D-erythro-3-Methylmalate (R03898, EC 4.2.1.35). Catalysed by 3-isopropylmalate/(R)-2-methylmalate dehydratase large subunit: Mlut_08740; 3-isopropylmalate/(R)-2-methylmalate dehydratase small subunit: Mlut_08750.
4) D-erythro-3-Methylmalate <=> 2-Oxobutanoate. 2-Oxobutanoate + CO2 + NADH + H+ <=> D-erythro-3-Methylmalate + NAD+ (R00994, EC 1.1.1.85). Catalysed by 3-isopropylmalate dehydrogenase: Mlut_08590.

Further reactions:
* Pyruvate => (S)-2-Acetolactate. (S)-2-Acetolactate + CO2 <=> 2 Pyruvate (R00226, EC 2.2.1.6). Catalysed by acetolactate synthase I/II/III large subunit: Mlut_04360, Mlut_08530, Mlut_21480; acetolactate synthase I/III small subunit: Mlut_08540.
* Itaconate <=> Itaconyl-CoA. ATP + Itaconate + CoA <=> ADP + Orthophosphate + Itaconyl-CoA (R02404, EC 6.2.1.5). Catalysed by succinyl-CoA synthetase alpha subunit: Mlut_04280; succinyl-CoA synthetase beta subunit: Mlut_04270.

This pathway is C5-Branched dibasic acid metabolism - Micrococcus luteus.
KEGG pathway mlu00660
Class: Metabolism > Carbohydrate metabolism
